Pyridoxine 5'-phosphate biosynthesis in Shewanella algae

Class: Cofactor biosynthesis. Proteins placed by automatic annotation (unreviewed entries).

Sub-pathway: pyridoxine 5'-phosphate from D-erythrose 4-phosphate
Step 1 of 5: erythrose-4-phosphate dehydrogenase (EC 1.2.1.72). Genes: epd (NCTC10738_00656, A0A379YYW8)
  D-erythrose 4-phosphate + NAD(+) + H2O = 4-phospho-D-erythronate + NADH + 2 H(+) [RHEA:12056]
Step 2 of 5: 4-phosphoerythronate dehydrogenase (EC 1.1.1.290). Genes: pdxB (NCTC10738_04308, A0A380C394)
  4-phospho-D-erythronate + NAD(+) = (R)-3-hydroxy-2-oxo-4-phosphooxybutanoate + NADH + H(+) [RHEA:18829]
Step 3 of 5: phosphoserine transaminase (EC 2.6.1.52). Genes: serC (NCTC10738_03872, A0A380BT30)
  O-phospho-L-serine + 2-oxoglutarate = 3-phosphooxypyruvate + L-glutamate [RHEA:14329]
  4-(phosphooxy)-L-threonine + 2-oxoglutarate = (R)-3-hydroxy-2-oxo-4-phosphooxybutanoate + L-glutamate [RHEA:16573]
Step 4 of 5: 4-hydroxythreonine-4-phosphate dehydrogenase (EC 1.1.1.262). Genes: pdxA (NCTC10738_02696, A0A380AE92)
  4-(phosphooxy)-L-threonine + NAD(+) = 3-amino-2-oxopropyl phosphate + CO2 + NADH [RHEA:32275]
Step 5 of 5: pyridoxine 5'-phosphate synthase (EC 2.6.99.2). Genes: pdxJ (NCTC10738_02908, A0A1S2TG34)
  3-amino-2-oxopropyl phosphate + 1-deoxy-D-xylulose 5-phosphate = pyridoxine 5'-phosphate + phosphate + 2 H2O + H(+) [RHEA:15265]
